Organism: Orenia marismortui. Proteins placed by automatic annotation (unreviewed entries).

Sub-pathway: AMP from ADP
Step 1 of 1: adenylate kinase (EC 2.7.4.3). Genes: adk (C7959_11814, A0A4R8H2C2)
  AMP + ATP = 2 ADP [RHEA:12973]

Sub-pathway: AMP from adenine
Step 1 of 1: adenine phosphoribosyltransferase (EC 2.4.2.7). Genes: apt (C7959_13417, A0A4R8H0I8)
  AMP + diphosphate = 5-phospho-alpha-D-ribose 1-diphosphate + adenine [RHEA:16609]

Pathway: AMP biosynthesis via salvage pathway (purine metabolism) in Orenia marismortui.
